Photosynthesis > photophosphorylation > photosystem I > LHC-I complex
Lupinus albus, MapMan bin assignment (PLAZA 5.0)

Identifier: 1.1.4.1
Parent bin: Photosynthesis > photophosphorylation > photosystem I
Child terms with annotated genes: Photosynthesis > photophosphorylation > photosystem I > LHC-I complex > component LHCa1 (4); Photosynthesis > photophosphorylation > photosystem I > LHC-I complex > component LHCa2 (3); Photosynthesis > photophosphorylation > photosystem I > LHC-I complex > component LHCa3 (1); Photosynthesis > photophosphorylation > photosystem I > LHC-I complex > component LHCa4 (4); Photosynthesis > photophosphorylation > photosystem I > LHC-I complex > component LHCa5 (1); Photosynthesis > photophosphorylation > photosystem I > LHC-I complex > component LHCa6 (1)

Photosynthesis > photophosphorylation > photosystem I > LHC-I complex > component LHCa1 (4):
- Lalb_Chr01g0010071
- Lalb_Chr01g0010081
- Lalb_Chr01g0010091
- Lalb_Chr19g0129641

Photosynthesis > photophosphorylation > photosystem I > LHC-I complex > component LHCa2 (3):
- Lalb_Chr18g0044791
- Lalb_Chr10g0100981
- Lalb_Chr04g0254021

Photosynthesis > photophosphorylation > photosystem I > LHC-I complex > component LHCa3 (1):
- Lalb_Chr17g0349341

Photosynthesis > photophosphorylation > photosystem I > LHC-I complex > component LHCa4 (4):
Lalb_Chr12g0196881, Lalb_Chr12g0196891, Lalb_Chr12g0196901, Lalb_Chr12g0196911

Photosynthesis > photophosphorylation > photosystem I > LHC-I complex > component LHCa5 (1):
Lalb_Chr23g0267131

Photosynthesis > photophosphorylation > photosystem I > LHC-I complex > component LHCa6 (1):
- Lalb_Chr08g0232691
